A KEGG organism pathway
Organism: Cryptococcus bacillisporus (Eukaryotes > Fungi > Basidiomycetes > Tremellomycetes)
Derived from the reference map by orthology, which does not show that the pathway is active here.

## Interactions and regulation (reference wiring, genes placed by orthology)
- Key: -> activation, -| inhibition, => induced expression, =| repressed expression, --- binding, -+- dissociation, ..> indirect effect, -/- lost interaction, ... state change.
- I312_106270 -> I312_100607

## Genes
- I312_100109 (91980157): 6-phosphofructokinase 1 [K00850; EC 2.7.1.11]
- I312_102368 (91982415): enolase 1/2/3 [K01689; EC 4.2.1.11]
- I312_105311 (91985356): non-canonical poly(A) RNA polymerase PAPD5/7 [K03514; EC 2.7.7.19]
- I312_101872 (91981920): exosome complex component RRP45 [K03678]
- I312_102464 (91982511): exosome complex component RRP4 [K03679]
- I312_100579 (91980627): molecular chaperone DnaK [K04043]
- I312_101433 (91981481): chaperonin GroEL [K04077; EC 5.6.1.7]
- I312_100505 (91980553): exosome complex component CSL4 [K07573]
- I312_101378 (91981426): CCR4-NOT transcription complex subunit 4 [K10643; EC 2.3.2.27]
- I312_103537 (91983582): exosome complex component RRP41 [K11600]
- I312_103497 (91983542): PAB-dependent poly(A)-specific ribonuclease subunit 2 [K12571; EC 3.1.13.4]
- I312_104057 (91984102): CCR4-NOT transcription complex subunit 3 [K12580]
- I312_100607 (91980655): CCR4-NOT transcription complex subunit 7/8 [K12581]
- I312_106543 (91986586): m7GpppX diphosphatase [K12584; EC 3.6.1.59]
- I312_106739 (91986782): exosome complex exonuclease DIS3/RRP44 [K12585; EC 3.1.13.-]
- I312_100863 (91980911): exosome complex component RRP43 [K12586]
- I312_103382 (91983427): exosome complex component MTR3 [K12587]
- I312_103842 (91983887): exosome complex component RRP42 [K12589]
- I312_103501 (91983546): exosome complex component RRP46 [K12590]
- I312_102081 (91982129): exosome complex exonuclease RRP6 [K12591; EC 3.1.13.-]
- I312_102574 (91982621): exosome complex protein LRP1 [K12592]
- I312_103518 (91983563): ATP-dependent RNA helicase DOB1 [K12598; EC 5.6.2.6]
- I312_103091 (91983136): antiviral helicase SKI2 [K12599; EC 5.6.2.6]
- I312_100500 (91980548): superkiller protein 3 [K12600]
- I312_106734 (91986777): WD repeat-containing protein 61 [K12602]
- I312_105079 (91985124): CCR4-NOT transcription complex subunit 6 [K12603; EC 3.1.13.4]
- I312_102235 (91982283): CCR4-NOT transcription complex subunit 1 [K12604]
- I312_102020 (91982068): CCR4-NOT transcription complex subunit 2 [K12605]
- I312_101896 (91981944): CCR4-NOT transcription complex subunit 9 [K12606]
- I312_104649 (91984694): CCR4-NOT complex subunit CAF16 [K12608]
- I312_100936 (91980984): CCR4-NOT transcriptional complex subunit CAF120 [K12609]
- I312_105520 (91985565): mRNA-decapping enzyme subunit 2 [K12613; EC 3.6.1.62]
- I312_101715 (91981763): ATP-dependent RNA helicase DDX6/DHH1 [K12614; EC 5.6.2.7]
- I312_101055 (91981103): DNA topoisomerase 2-associated protein PAT1 [K12617]
- I312_104533 (91984578): 5'-3' exoribonuclease 1 [K12618; EC 3.1.13.-]
- I312_103855 (91983900): 5'-3' exoribonuclease 2 [K12619; EC 3.1.13.-]
- I312_100803 (91980851): U6 snRNA-associated Sm-like protein LSm1 [K12620]
- I312_101846 (91981894): U6 snRNA-associated Sm-like protein LSm2 [K12621]
- I312_100932 (91980980): U6 snRNA-associated Sm-like protein LSm3 [K12622]
- I312_102202 (91982250): U6 snRNA-associated Sm-like protein LSm4 [K12623]
- I312_102392 (91982439): U6 snRNA-associated Sm-like protein LSm5 [K12624]
- I312_106475 (91986518): U6 snRNA-associated Sm-like protein LSm6 [K12625]
- I312_106711 (91986754): U6 snRNA-associated Sm-like protein LSm7 [K12626]
- I312_101128 (91981176): U6 snRNA-associated Sm-like protein LSm8 [K12627]
- I312_106270 (91986313): polyadenylate-binding protein [K13126]

Name of this pathway: RNA degradation - Cryptococcus bacillisporus
KEGG pathway cbas03018
Class: Genetic Information Processing > Folding, sorting and degradation
